Organism: Rhizomicrobium palustre. Proteins placed by automatic annotation (unreviewed entries).

Sub-pathway: dimethylallyl diphosphate from (2E)-4-hydroxy-3-methylbutenyl diphosphate
Step 1 of 1: 4-hydroxy-3-methylbut-2-enyl diphosphate reductase (EC 1.17.7.4). Genes: ispH (FHS83_002121, A0A846MZR5)
  isopentenyl diphosphate + 2 oxidized [2Fe-2S]-[ferredoxin] + H2O = (2E)-4-hydroxy-3-methylbut-2-enyl diphosphate + 2 reduced [2Fe-2S]-[ferredoxin] + 2 H(+) [RHEA:24488]
  dimethylallyl diphosphate + 2 oxidized [2Fe-2S]-[ferredoxin] + H2O = (2E)-4-hydroxy-3-methylbut-2-enyl diphosphate + 2 reduced [2Fe-2S]-[ferredoxin] + 2 H(+) [RHEA:24825]

Pathway: dimethylallyl diphosphate biosynthesis (isoprenoid biosynthesis) in Rhizomicrobium palustre.
